Citric Acid Cycle in Eubacterium aggregans SR12
Subsystem of EMBL GEMs Eubacterium aggregans SR12, a genome-scale metabolic model of Eubacterium aggregans SR12. It holds 7 reactions and 8 genes.
The model file names no subsystems; reactions are grouped by the subsystem or pathway that their identifiers have in BiGG, VMH, KEGG or MetaCyc, so a group may be only a fragment of its pathway.

1. Fumarase, EC 4.2.1.2
   Fumarate + H2O <-> L-Malate  (cytosol)
   Genes: WP_090308801.1 and WP_090308804.1

2. Malate dehydrogenase, EC 1.1.1.37
   L-Malate + NAD+ <-> H+ + NADH + Oxaloacetate  (cytosol)
   Genes: WP_090303953.1 or WP_090306613.1 or WP_090309325.1

3. Citrate synthase, EC 2.3.3.3
   Acetyl-CoA + H2O + Oxaloacetate -> Citrate + CoA + H+  (cytosol)
   Genes: WP_090303955.1

4. Aconitase, EC 4.2.1.3
   Citrate <-> Isocitrate  (cytosol)
   Genes: WP_090304129.1

5. Aconitase (half-reaction B, Isocitrate hydro-lyase), EC 4.2.1.3
   Cis-Aconitate + H2O <-> Isocitrate  (cytosol)
   Genes: WP_090304129.1

6. Aconitase (half-reaction A, Citrate hydro-lyase), EC 4.2.1.3
   Citrate <-> Cis-Aconitate + H2O  (cytosol)
   Genes: WP_090304129.1

7. Succinate dehydrogenase, EC 1.3.5.1
   FADH2 + Fumarate -> FAD + Succinate  (cytosol)
   Genes: WP_090308377.1